EMBL GEMs Poseidonocella sedimentorum KMM 9023 NRIC 0796 JCM 17311 KCTC 23692: Fatty acid synthesis
Organism: Poseidonocella sedimentorum KMM 9023 NRIC 0796 JCM 17311 KCTC 23692
4 reactions and 2 genes.
The model file names no subsystems; reactions are grouped by the subsystem or pathway that their identifiers have in BiGG, VMH, KEGG or MetaCyc, so a group may be only a fragment of its pathway.

1. Fatty acid biosynthesis (n-C20:0) (FASC200ACP)
   3 H+ + Malonyl-[acyl-carrier protein] + 2 Nicotinamide adenine dinucleotide phosphate - reduced + Octadecanoyl-ACP (n-C18:0ACP) → Acyl carrier protein + CO2 + H2O + 2 Nicotinamide adenine dinucleotide phosphate + Eicosanoyl-ACP (n-C20:0)  (cytosol)

2. B-ketoacyl synthetase (octadecanoate) (KAS13), EC 2.3.1.41
   Acetyl-CoA + 23 H+ + 8 Malonyl-CoA + 16 Nicotinamide adenine dinucleotide phosphate - reduced → 8 CO2 + 9 Coenzyme A + 7 H2O + 16 Nicotinamide adenine dinucleotide phosphate + Octadecanoate (n-C18:0)  (cytosol)
   Genes: WP_092077981.1 and WP_092081931.1

3. B-ketoacyl synthetase (n-C18:1) (KAS17)
   Acetyl-CoA + 22 H+ + 8 Malonyl-CoA + 15 Nicotinamide adenine dinucleotide phosphate - reduced → 8 CO2 + 9 Coenzyme A + 7 H2O + 15 Nicotinamide adenine dinucleotide phosphate + Octadecenoate (n-C18:1)  (cytosol)
   Genes: WP_092077981.1 and WP_092081931.1

4. B-ketoacyl synthetase (n-C16:1) (KAS7)
   Acetyl-CoA + 19 H+ + 7 Malonyl-CoA + 13 Nicotinamide adenine dinucleotide phosphate - reduced → 7 CO2 + 8 Coenzyme A + 6 H2O + Hexadecenoate (n-C16:1) + 13 Nicotinamide adenine dinucleotide phosphate  (cytosol)
   Genes: WP_092077981.1 and WP_092081931.1